Methionine and cysteine metabolism in Myroides odoratimimus PR63039
Subsystem of AGORA2 Myroides odoratimimus PR63039, a genome-scale metabolic model of Myroides odoratimimus PR63039, version 2.01. It holds 18 reactions and 14 genes.
Reactions are grouped by the subsystem they have in other AGORA2 strains.

1. Methyltransferase, EC 2.1.1.-
   5 Methyltetrahydropteroyltri L glutamate + S-Adenosyl-L-homocysteine + H+ <-> S-Adenosyl-L-methionine + Tetrahydropteroyltri L glutamate  (cytoplasm)
   Genes: Myroides_odoratimimus_PR63039__.RAST.CDS.49
   MetaNetX MNXR29256

2. S-adenosylhomocysteine nucleosidase reversible, EC 3.2.2.9
   S-Adenosyl-L-homocysteine + H2O <-> Adenine + S-Ribosyl-L-homocysteine  (cytoplasm)
   Genes: Myroides_odoratimimus_PR63039__.RAST.CDS.1174 and Myroides_odoratimimus_PR63039__.RAST.CDS.1174
   MetaNetX MNXR579

3. ribosylhomocysteinase, EC 4.4.1.21
   H2O + S-Ribosyl-L-homocysteine -> L-homocysteine + D-ribose  (cytoplasm)
   MetaNetX MNXR79499

4. O-Acetyl-L-homoserine acetate-lyase, EC 2.5.1.49
   O-Acetyl-L-homoserine + Reduced thioredoxin + thiosulfate(2-) <-> Acetate + H+ + L-homocysteine + Sulfite + Oxidized thioredoxin  (cytoplasm)
   Genes: Myroides_odoratimimus_PR63039__.RAST.CDS.1383 or Myroides_odoratimimus_PR63039__.RAST.CDS.1387
   MetaNetX MNXR93985

5. cysteine synthase (Thiosulfate), EC 2.5.1.47
   O-Acetyl-L-serine + Reduced thioredoxin + thiosulfate(2-) <-> Acetate + L-cysteine + H+ + Sulfite + Oxidized thioredoxin  (cytoplasm)
   Genes: Myroides_odoratimimus_PR63039__.RAST.CDS.3316
   MetaNetX MNXR82091

6. Cysteine Desulfhydrase, EC 4.4.1.1
   L-cysteine + H2O -> Hydrogen sulfide + Ammonium + Pyruvate  (cytoplasm)
   Genes: Myroides_odoratimimus_PR63039__.RAST.CDS.1386
   MetaNetX MNXR82085

7. O-acetylhomoserine (thiol)-lyase, EC 2.5.1.49
   O-Acetyl-L-homoserine + Hydrogen sulfide -> Acetate + H+ + L-homocysteine  (cytoplasm)
   Genes: Myroides_odoratimimus_PR63039__.RAST.CDS.1383 or Myroides_odoratimimus_PR63039__.RAST.CDS.1387
   MetaNetX MNXR30666

8. Cystathionine Beta-Synthase, EC 4.2.1.22
   L-homocysteine + L-serine -> L-cystathionine + H2O  (cytoplasm)
   Genes: Myroides_odoratimimus_PR63039__.RAST.CDS.1970
   Rhea 10115; KEGG R01290; MetaNetX MNXR97019

9. Cystathionine G-Lyase, EC 4.4.1.1
   L-cystathionine + H2O -> 2-Oxobutanoate + L-cysteine + Ammonium  (cytoplasm)
   Genes: Myroides_odoratimimus_PR63039__.RAST.CDS.1386
   Rhea 14008; KEGG R01001; MetaNetX MNXR97012

10. 5-MethyltetrahydrofolateL-homocysteine S-methyltransferase, EC 2.1.1.13
   5-Methyltetrahydrofolate + L-homocysteine <-> H+ + L-methionine + 5,6,7,8-Tetrahydrofolate  (cytoplasm)
   Genes: Myroides_odoratimimus_PR63039__.RAST.CDS.1382
   MetaNetX MNXR3495

11. Methionine Adenosyltransferase, EC 2.5.1.6
   ATP + H2O + L-methionine -> S-Adenosyl-L-methionine + phosphate + Diphosphate  (cytoplasm)
   Genes: Myroides_odoratimimus_PR63039__.RAST.CDS.2307
   Rhea 21083; KEGG R00177; MetaNetX MNXR101407

12. L-methionine-S-oxide reductase, reversible, EC 1.8.4.13, 1.8.4.14
   L-Methionine Sulfoxide + Reduced thioredoxin <-> H2O + L-methionine + Oxidized thioredoxin  (cytoplasm)
   Genes: Myroides_odoratimimus_PR63039__.RAST.CDS.3930
   MetaNetX MNXR83306

13. 5 methyltetrahydropteroyltriglutamate homocysteine S methyltransferase, EC 2.1.1.14
   5 Methyltetrahydropteroyltri L glutamate + L-homocysteine -> L-methionine + Tetrahydropteroyltri L glutamate  (cytoplasm)
   Genes: Myroides_odoratimimus_PR63039__.RAST.CDS.49
   MetaNetX MNXR7613

14. cysteine synthase, EC 2.5.1.47
   O-Acetyl-L-serine + Hydrogen sulfide -> Acetate + L-cysteine + H+  (cytoplasm)
   Genes: Myroides_odoratimimus_PR63039__.RAST.CDS.3316
   MetaNetX MNXR30965

15. O-succinylhomoserine lyase (H2S), irreversible, EC 4.2.99.9
   Hydrogen sulfide + O-Succinyl-L-homoserine -> H+ + L-homocysteine + Succinate  (cytoplasm)
   Genes: Myroides_odoratimimus_PR63039__.RAST.CDS.1387 or Myroides_odoratimimus_PR63039__.RAST.CDS.1383
   MetaNetX MNXR32404

16. RE3009C
   Phosphoadenosine phosphosulfate + Reduced thioredoxin -> 2 H+ + adenosine 3,5-bismonophosphate(4-) + Sulfite + Oxidized thioredoxin  (cytoplasm)
   Genes: Myroides_odoratimimus_PR63039__.RAST.CDS.2957 and Myroides_odoratimimus_PR63039__.RAST.CDS.2957
   MetaNetX MNXR83571

17. Serine acetyltransferase (EC 2.3.1.30)
   Acetyl-CoA + L-serine -> O-Acetyl-L-serine + CoA  (cytoplasm)
   Genes: Myroides_odoratimimus_PR63039__.RAST.CDS.3317 or Myroides_odoratimimus_PR63039__.RAST.CDS.2954
   MetaNetX MNXR4808

18. L-Serine Ammonia-Lyase Ec:4.3.1.17
   L-serine -> Ammonium + Pyruvate  (cytoplasm)
   Genes: Myroides_odoratimimus_PR63039__.RAST.CDS.2243 and Myroides_odoratimimus_PR63039__.RAST.CDS.2243
   MetaNetX MNXR84190